One subsystem of EMBL GEMs Hoeflea phototrophica DFL 43, a genome-scale metabolic model of Hoeflea phototrophica DFL 43: 4 reactions and 9 genes.
The model file names no subsystems; reactions are grouped by the subsystem or pathway that their identifiers have in BiGG, VMH, KEGG or MetaCyc, so a group may be only a fragment of its pathway.

1. Glutamine synthetase, EC 6.3.1.2
   ATP + L-Glutamate + Ammonium -> ADP + L-Glutamine + H+ + Phosphate  (cytosol)
   Genes: WP_007197374.1 or WP_007197468.1 or WP_007199998.1

2. Glutaminase, EC 6.3.5.5
   L-Glutamine + H2O -> L-Glutamate + Ammonium  (cytosol)
   Genes: WP_007197684.1

3. Glutamate dehydrogenase  NAD, EC 1.4.1.4
   L-Glutamate + H2O + NAD+ -> 2-Oxoglutarate + H+ + NADH + Ammonium  (cytosol)
   Genes: WP_040449423.1

4. Glutamate synthase (NADPH), EC 1.4.1.13
   2-Oxoglutarate + L-Glutamine + H+ + NADPH -> 2 L-Glutamate + NADP+  (cytosol)
   Genes: (WP_007198621.1 and WP_007199999.1) or (WP_007198887.1 and WP_040450508.1)

Subsystem: Glutamate metabolism